A KEGG organism pathway
Organism: Vibrio rotiferianus (Prokaryotes > Bacteria > other Gammaproteobacteria > Vibrio)
Derived from the reference map by orthology, which does not show that the pathway is active here.

[Reactions]
CDP-choline + (FucNAc4N)1 (GalNAc)2 (Glc)1 (Rib-ol)1 (P)1 (PP-Und)1 => (Cho)1 (FucNAc4N)1 (GalNAc)2 (Glc)1 (Rib-ol)1 (P)2 (PP-Und)1. CDP-choline + G13199 <=> CMP + G13200 (R12821, EC 2.7.8.-). Catalysed by lipopolysaccharide cholinephosphotransferase: BSZ04_14515.
di-trans,poly-cis-Undecaprenyl diphosphate => di-trans,poly-cis-Undecaprenyl phosphate. di-trans,poly-cis-Undecaprenyl diphosphate + H2O <=> di-trans,poly-cis-Undecaprenyl phosphate + Orthophosphate (R05627, EC 3.6.1.27). Catalysed by undecaprenyl-diphosphatase: BSZ04_21405; undecaprenyl-diphosphatase: BSZ04_21540.
UDP-N-acetyl-D-glucosamine + di-trans,poly-cis-Undecaprenyl phosphate => N-Acetyl-alpha-D-glucosaminyl-diphospho-ditrans,octacis-undecaprenol. UDP-N-acetyl-D-glucosamine + di-trans,poly-cis-Undecaprenyl phosphate <=> N-Acetyl-alpha-D-glucosaminyl-diphospho-ditrans,octacis-undecaprenol + UMP (R12859, EC 2.7.8.33). Catalysed by UDP-GlcNAc:undecaprenyl-phosphate/decaprenyl-phosphate GlcNAc-1-phosphate transferase: BSZ04_22125.
UDP-N-acetyl-alpha-D-glucosamine => UDP-2-acetamido-4-dehydro-2,6-dideoxyglucose. UDP-N-acetyl-alpha-D-glucosamine <=> UDP-2-acetamido-4-dehydro-2,6-dideoxyglucose + H2O (R10266, EC 4.2.1.135). Catalysed by UDP-N-acetylglucosamine 4,6-dehydratase: BSZ04_22070.

The pathway described above: Teichoic acid biosynthesis - Vibrio rotiferianus
KEGG pathway vro00552
Class: Metabolism > Glycan biosynthesis and metabolism
